Organism: Amborella trichopoda
Source: MapMan bin assignment (PLAZA 5.0)

Genes assigned to this bin (1):
- ATR0171G039

MapMan bin: Multi-process regulation > Programmed Cell Death (PCD) system > CPR5-CKI signalling pathway > regulatory nucleoporin (CPR5)
Identifier: 27.2.9.1
Parent bin: Multi-process regulation > Programmed Cell Death (PCD) system > CPR5-CKI signalling pathway
